Purine and Pyrimidine Biosynthesis in Paenibacillus oryzae 1DrF 4
Subsystem of EMBL GEMs Paenibacillus oryzae 1DrF 4, a genome-scale metabolic model of Paenibacillus oryzae 1DrF 4. It holds 22 reactions and 23 genes.
The model file names no subsystems; reactions are grouped by the subsystem or pathway that their identifiers have in BiGG, VMH, KEGG or MetaCyc, so a group may be only a fragment of its pathway.

1. Adenylosuccinate synthase, EC 6.3.4.4
   L-Aspartate + GTP + IMP → N6-(1,2-Dicarboxyethyl)-AMP + GDP + 2 H+ + Phosphate  (cytosol)
   Genes: WP_068681531.1

2. Adenylsuccinate lyase, EC 4.3.2.2
   N6-(1,2-Dicarboxyethyl)-AMP ⇌ AMP + Fumarate  (cytosol)
   Genes: WP_068682997.1

3. Adenylosuccinate lyase, EC 4.3.2.2
   (S)-2-[5-Amino-1-(5-phospho-D-ribosyl)imidazole-4-carboxamido]succinate ⇌ 5-Amino-1-(5-Phospho-D-ribosyl)imidazole-4-carboxamide + Fumarate  (cytosol)
   Genes: WP_068682997.1

4. Phosphoribosylaminoimidazolecarboxamide formyltransferase, EC 2.1.2.3
   10-Formyltetrahydrofolate + 5-Amino-1-(5-Phospho-D-ribosyl)imidazole-4-carboxamide ⇌ 5-Formamido-1-(5-phospho-D-ribosyl)imidazole-4-carboxamide + 5,6,7,8-Tetrahydrofolate  (cytosol)
   Genes: WP_068683014.1

5. Phosphoribosylglycinamide formyltransferase, EC 2.1.2.2
   10-Formyltetrahydrofolate + N1-(5-Phospho-D-ribosyl)glycinamide ⇌ N2-Formyl-N1-(5-phospho-D-ribosyl)glycinamide + H+ + 5,6,7,8-Tetrahydrofolate  (cytosol)
   Genes: WP_068683012.1

6. Aspartate carbamoyltransferase, EC 2.1.3.2
   L-Aspartate + Carbamoyl phosphate → N-Carbamoyl-L-aspartate + H+ + Phosphate  (cytosol)
   Genes: WP_068684185.1

7. Dihydroorotase, EC 3.5.2.3
   (S)-Dihydroorotate + H2O ⇌ N-Carbamoyl-L-aspartate + H+  (cytosol)
   Genes: WP_068684183.1

8. CTP synthase (glutamine), EC 6.3.4.2
   ATP + L-Glutamine + H2O + UTP → ADP + CTP + L-Glutamate + 2 H+ + Phosphate  (cytosol)
   Genes: WP_068680267.1

9. Dihydoorotic acid dehydrogenase (quinone8)
   (S)-Dihydroorotate + Ubiquinone-8 → Orotate + Ubiquinol-8  (cytosol)
   Genes: WP_082967683.1

10. Orotate phosphoribosyltransferase, EC 2.4.2.10
   Orotidine 5'-phosphate + Diphosphate ⇌ Orotate + 5-Phospho-alpha-D-ribose 1-diphosphate  (cytosol)
   Genes: WP_068683618.1 or WP_068684176.1

11. Glutamine phosphoribosyldiphosphate amidotransferase, EC 2.4.2.14
   L-Glutamine + H2O + 5-Phospho-alpha-D-ribose 1-diphosphate → L-Glutamate + Diphosphate + 5-Phospho-beta-D-ribosylamine  (cytosol)
   Genes: WP_068683007.1

12. Phosphoribosylglycinamide synthase, EC 6.3.4.13
   ATP + Glycine + 5-Phospho-beta-D-ribosylamine ⇌ ADP + N1-(5-Phospho-D-ribosyl)glycinamide + H+ + Phosphate  (cytosol)
   Genes: WP_068683017.1

13. GAR transformylase-T, EC 2.1.2.-
   ATP + Formate + N1-(5-Phospho-D-ribosyl)glycinamide → ADP + N2-Formyl-N1-(5-phospho-D-ribosyl)glycinamide + H+ + Phosphate  (cytosol)
   Genes: WP_068683774.1

14. Dihydroorotic acid (menaquinone-8)
   (S)-Dihydroorotate + Menaquinone 8 → Menaquinol 8 + Orotate  (cytosol)
   Genes: WP_082967683.1 or (WP_068685631.1 and WP_068685633.1)

15. Dihydoorotic acid dehydrogenase  irreversible, EC 1.3.99.11
   (S)-Dihydroorotate + O2 → Hydrogen peroxide + Orotate  (cytosol)
   Genes: WP_082967683.1

16. IMP dehydrogenase, EC 1.1.1.205
   H2O + IMP + NAD+ → H+ + NADH + Xanthosine 5'-phosphate  (cytosol)
   Genes: WP_068681347.1

17. GMP synthase, EC 6.3.5.2
   ATP + Ammonium + Xanthosine 5'-phosphate → AMP + GMP + 2 H+ + Diphosphate  (cytosol)
   Genes: WP_068683443.1

18. Guanylate kinase  GMPdATP, EC 2.7.4.8
   DATP + GMP ⇌ DADP + GDP  (cytosol)
   Genes: WP_068684014.1 or WP_082967528.1

19. GMP synthase, EC 6.3.5.2
   ATP + L-Glutamine + H2O + Xanthosine 5'-phosphate → AMP + L-Glutamate + GMP + 2 H+ + Diphosphate  (cytosol)
   Genes: WP_068682868.1 or WP_068683443.1

20. Orotidine-5'-phosphate decarboxylase, EC 4.1.1.23
   H+ + Orotidine 5'-phosphate → CO2 + UMP  (cytosol)
   Genes: WP_068683618.1 or WP_068684496.1

21. Phosphoribosylaminoimidazole synthase, EC 6.3.3.1
   ATP + 2-(Formamido)-N1-(5-phospho-D-ribosyl)acetamidine → ADP + 5-amino-1-(5-phospho-D-ribosyl)imidazole + 2 H+ + Phosphate  (cytosol)
   Genes: WP_068683163.1

22. Phosphoribosylaminoimidazolesuccinocarboxamide synthase, EC 6.3.2.6
   5-amino-1-(5-phospho-D-ribosyl)imidazole-4-carboxylate + L-Aspartate + ATP → (S)-2-[5-Amino-1-(5-phospho-D-ribosyl)imidazole-4-carboxamido]succinate + ADP + H+ + Phosphate  (cytosol)
   Genes: WP_068682999.1